Ubiquinone and other terpenoid-quinone biosynthesis in Dorea formicigenerans ERR2221275
Subsystem of AGORA2 Dorea formicigenerans ERR2221275, a genome-scale metabolic model of Dorea formicigenerans ERR2221275, version 2.01. It holds 18 reactions.

reaction | equation | compartment | EC | gene rule | PMID
Chorismate pyruvate lyase | chorismate → 4-hydroxybenzoate + Pyruvate | cytosol | 4.1.3.40 | - | -
Hydroxybenzoate octaprenyltransferase | 4-hydroxybenzoate + all-trans-Octaprenyl diphosphate → 3-Octaprenyl-4-hydroxybenzoate + Diphosphate | cytosol | 2.5.1.39 | - | -
Octaprenyl-hydroxybenzoate decarboxylase | 3-Octaprenyl-4-hydroxybenzoate + H+ → 2-Octaprenylphenol + CO2 | cytosol | 4.1.1.- | - | -
2-Octaprenylphenol hydroxylase (anaerobic) | 2-Octaprenylphenol + 2 ATP + 3 H2O + NAD+ → 2-Octaprenyl-6-hydroxyphenol + 2 ADP + 3 H+ + NADH + 2 phosphate | cytosol | - | - | -
2-octaprenyl-6-hydroxyphenol methylase | 2-Octaprenyl-6-hydroxyphenol + S-Adenosyl-L-methionine → 2-Octaprenyl-6-methoxyphenol + S-Adenosyl-L-homocysteine + H+ | cytosol | 2.1.1.222, 2.1.1.64 | - | -
2-octaprenyl-6-methoxyphenol hydroxylase (anaerobic) | 2-Octaprenyl-6-methoxyphenol + 2 ATP + 3 H2O + NAD+ → 2-Octaprenyl-6-methoxy-1,4-benzoquinol + 2 ADP + 3 H+ + NADH + 2 phosphate | cytosol | 1.14.13.- | - | -
2-Octaprenyl-6-methoxy-benzoquinol methylase | 2-Octaprenyl-6-methoxy-1,4-benzoquinol + S-Adenosyl-L-methionine → 2-Octaprenyl-3-methyl-6-methoxy- 1,4-benzoquinol + S-Adenosyl-L-homocysteine + H+ | cytosol | 2.1.1.201 | - | -
2-Octaprenyl-3-methyl-6-methoxy-1,4-benzoquinol hydroxylase (anaerobic) | 2-Octaprenyl-3-methyl-6-methoxy- 1,4-benzoquinol + 2 ATP + 3 H2O + NAD+ → 2-Octaprenyl-3-methyl-5-hydroxy-6-methoxy-1,4-benzoquinol + 2 ADP + 3 H+ + NADH + 2 phosphate | cytosol | 1.14.13.- | - | -
3-Dimethylubiquinonol 3-methyltransferase | 2-Octaprenyl-3-methyl-5-hydroxy-6-methoxy-1,4-benzoquinol + S-Adenosyl-L-methionine → S-Adenosyl-L-homocysteine + H+ + Ubiquinol-8 | cytosol | 2.1.1.64 | - | -
S-adenosylmethione:2-demthylmenaquinone methyltransferase (menaquinone 7), reversed | S-Adenosyl-L-homocysteine + H+ + Menaquinone 7 → 2-Demethylmenaquinone 7 + S-Adenosyl-L-methionine | cytosol | 2.1.1.163 | - | -
1,4-dihydroxy-2-naphthoate polyprenyltransferase | 2-Demethylmenaquinone 7 + CO2 + NADH + Diphosphate → 1,4-Dihydroxy-2-naphthoate + all-trans-Heptaprenyl diphosphate + NAD+ | cytosol | 2.5.1.74 | - | -
1,4-dihydroxy-2-naphthoate octaprenyltransferase | 1,4-Dihydroxy-2-naphthoate + H+ + all-trans-Octaprenyl diphosphate → 2-Demethylmenaquinol 8 + CO2 + Diphosphate | cytosol | 2.5.1.74 | - | -
S-adenosylmethione:2-demthylmenaquinole methyltransferase (menaquinone 8) | 2-Demethylmenaquinol 8 + S-Adenosyl-L-methionine → S-Adenosyl-L-homocysteine + H+ + Menaquinol 8 | cytosol | 2.1.1.163 | - | -
2 succinyl 6 hydroxy 2 4 cyclohexadiene 1 carboxylate synthase | 2-Oxoglutarate + H+ + Isochorismate ⇌ 2-Succinyl-6-hydroxy-2,4-cyclohexadiene-1-carboxylate + CO2 + Pyruvate | cytosol | 4.2.99.20, 2.2.1.9 | - | -
O-succinylbenzoate-CoA synthase | 2-Succinyl-6-hydroxy-2,4-cyclohexadiene-1-carboxylate → H2O + o-Succinylbenzoate | cytosol | 4.2.1.- | - | -
o-succinylbenzoate-CoA ligase | ATP + CoA + o-Succinylbenzoate → AMP + Diphosphate + O-Succinylbenzoyl-CoA | cytosol | 6.2.1.26 | - | -
naphthoate synthase | O-Succinylbenzoyl-CoA → CoA + 1,4-Dihydroxy-2-naphthoate | cytosol | 4.1.3.36 | - | -
isochorismate synthase | chorismate ⇌ Isochorismate | cytosol | 5.4.99.6 | - | -